# Glycosaminoglycan biosynthesis - heparan sulfate / heparin - Vulpes vulpes (red fox)
KEGG pathway vvp00534
Organism: Vulpes vulpes (red fox) (Eukaryotes > Animals > Mammals > Carnivora)
Projected from a reference pathway through KEGG orthologs, so not all of it need apply to this organism.
Class: Metabolism > Glycan biosynthesis and metabolism

Heparan sulfate (HS) and heparin (Hep) are glycosaminoglycans with repeating disaccharide units that consist of alternating residues of alpha-D-glucosamine (GlcN) and uronic acid, the latter being either beta-D-glucuronic acid (GlcA) or alpha-L-iduronic acid (IdoA). In these sugar residues, sulfation modification may be performed at various positions. Structural studies show that Hep possesses a higher degree of sulfation than HS. The biosynthesis of HS/Hep occurs with the addition of the first GlcNAc residue by EXTL3 glycosyltransferase after completion of tetrasaccharide linkage region attached to serine residue of a core protein. The chain polymeraization is then catalyzed by EXT1 and EXT2 transferases. As the chain polymerizes, HS/Hep undergoes a series of modification reactions including N-deacetylation, N-sulfation, epimerization, and subsequently O-sulfation. As final products of biosynthesis, HS is present in the form of hepran sulfate proteoglycan (HSPG) whereas Hep exists as a sugar chain without a core protein. The proteoglycan families with HS, as well as CS (chondroitin sulfate), DS (dermatan sulfate), and KS (keratan sulfate), are composed of two main types depending on the subcellular locations: cell membrane and extracellular matrix. HS/Hep has been shown to bind to a variety of molecules, such as growth factors, chemokines, morphogens, and extracellular matrix components.

## Glycosaminoglycan biosynthesis, linkage tetrasaccharide (module M00057, complete in this genome)
Step 1: [Protein]-L-serine => (Xyl)1 (Ser)1. UDP-D-xylose + [Protein]-L-serine <=> UDP + G00154 (R05925, EC 2.4.2.26). Catalysed by protein xylosyltransferase: XYLT2 (112917856), XYLT1 (112923234).
Step 2: (Xyl)1 (Ser)1 => (Gal)1 (Xyl)1 (Ser)1. UDP-D-galactose + G00154 <=> UDP + G00155 (R05926, EC 2.4.1.133). Catalysed by xylosylprotein 4-beta-galactosyltransferase: B4GALT7 (112932460).
Step 3: (Gal)1 (Xyl)1 (Ser)1 => (Gal)2 (Xyl)1 (Ser)1. UDP-D-galactose + G00155 <=> UDP + G00156 (R05927, EC 2.4.1.134). Catalysed by galactosylxylosylprotein 3-beta-galactosyltransferase: B3GALT6 (112926057).
Step 4: (Gal)2 (Xyl)1 (Ser)1 => (Gal)2 (GlcA)1 (Xyl)1 (Ser)1. UDP-D-glucuronate + G00156 <=> UDP + G00157 (R05928, EC 2.4.1.135). Catalysed by galactosylgalactosylxylosylprotein 3-beta-glucuronosyltransferase 3: B3GAT3 (112924375).

## Glycosaminoglycan biosynthesis, heparan sulfate backbone (module M00059, complete in this genome)
Step 1: (Gal)2 (GlcA)1 (Xyl)1 (Ser)1 => (Gal)2 (GlcA)1 (GlcNAc)1 (Xyl)1 (Ser)1. UDP-N-acetyl-D-glucosamine + G00157 <=> UDP + G00162 (R05930, EC 2.4.1.223). Catalysed by alpha-1,4-N-acetylglucosaminyltransferase EXTL2: EXTL2 (112918475); alpha-1,4-N-acetylglucosaminyltransferase EXTL3: EXTL3 (112926771).
Step 2: (Gal)2 (GlcA)1 (GlcNAc)1 (Xyl)1 (Ser)1 => (Gal)2 (GlcA)2 (GlcNAc)1 (Xyl)1 (Ser)1. UDP-D-glucuronate + G00162 <=> UDP + G00163 (R05935, EC 2.4.1.225). Catalysed by glucuronyl/N-acetylglucosaminyl transferase EXT1: EXT1 (112915941); glucuronyl/N-acetylglucosaminyl transferase EXT2: EXT2 (112924118).
Step 3: (Gal)2 (GlcA)2 (GlcNAc)1 (Xyl)1 (Ser)1 => (Gal)2 (GlcA)2 (GlcNAc)2 (Xyl)1 (Ser)1. UDP-N-acetyl-D-glucosamine + G00163 <=> UDP + G00164 (R05936, EC 2.4.1.224). Catalysed by alpha-1,4-N-acetylglucosaminyltransferase EXTL1: EXTL1 (112931669); alpha-1,4-N-acetylglucosaminyltransferase EXTL3: EXTL3.

## Further reactions
* G00164 + UDP-D-glucuronate <=> G00165 + UDP (R10138, EC 2.4.1.225). Catalysed by glucuronyl/N-acetylglucosaminyl transferase EXT1: EXT1; glucuronyl/N-acetylglucosaminyl transferase EXT2: EXT2.
* G00165 + UDP-N-acetyl-D-glucosamine <=> G13062 + UDP (R10139, EC 2.4.1.224). Catalysed by glucuronyl/N-acetylglucosaminyl transferase EXT1: EXT1; glucuronyl/N-acetylglucosaminyl transferase EXT2: EXT2.

## Other genes on the map
* HS3ST1 (112919834): heparan sulfate glucosamine 3-O-sulfotransferase 1 [K01024; EC 2.8.2.23]
* GLCE (112931528): D-glucuronyl C5-epimerase [K01793; EC 5.1.3.17]
* HS2ST1 (112924500): heparan sulfate 2-O-sulfotransferase 1 isoform X1 [K02513; EC 2.8.2.-]
* HS6ST1 (112932722): heparan-sulfate 6-O-sulfotransferase 1 [K02514; EC 2.8.2.-]
* NDST1 (112927259): bifunctional heparan sulfate N-deacetylase/N-sulfotransferase 1 [K02576; EC 3.5.1.-, 2.8.2.8]
* NDST2 (112924484): bifunctional heparan sulfate N-deacetylase/N-sulfotransferase 2 isoform X1 [K02577; EC 3.5.1.-, 2.8.2.8]
* NDST3 (112930966): bifunctional heparan sulfate N-deacetylase/N-sulfotransferase 3 isoform X1 [K02578; EC 3.5.1.-, 2.8.2.8]
* 112931013: bifunctional heparan sulfate N-deacetylase/N-sulfotransferase 4 [K02579; EC 3.5.1.-, 2.8.2.8]
* HS3ST2 (112908295): heparan sulfate glucosamine 3-O-sulfotransferase 2 [K07808; EC 2.8.2.29]
* HS3ST3B1 (112924911): LOW QUALITY PROTEIN: heparan sulfate glucosamine 3-O-sulfotransferase 3B1-like [K07809; EC 2.8.2.30]
* HS3ST3A1 (112925005): heparan sulfate glucosamine 3-O-sulfotransferase 3A1 [K07809; EC 2.8.2.30]
* HS6ST2 (112907845): heparan-sulfate 6-O-sulfotransferase 2 isoform X1 [K08102; EC 2.8.2.-]
* HS6ST3 (112923786): heparan-sulfate 6-O-sulfotransferase 3 [K08103; EC 2.8.2.-]
* HS3ST5 (112925192): heparan sulfate glucosamine 3-O-sulfotransferase 5 [K08104; EC 2.8.2.23]

## Modules complete in this genome
* Glycosaminoglycan biosynthesis, linkage tetrasaccharide (M00057)
* Glycosaminoglycan biosynthesis, heparan sulfate backbone (M00059)
